One subsystem of EMBL GEMs Pontibacter korlensis X14 1T, a genome-scale metabolic model of Pontibacter korlensis X14 1T: 3 reactions and 2 genes.
The model file names no subsystems; reactions are grouped by the subsystem or pathway that their identifiers have in BiGG, VMH, KEGG or MetaCyc, so a group may be only a fragment of its pathway.

reaction | equation | compartment | EC | gene rule | PMID
Deoxycytidine kinase | ATP + Deoxycytidine => ADP + DCMP + H+ | cytosol | 2.7.1.145, 2.7.1.213, 2.7.1.74 | WP_046308726.1 | -
Phosphoribosylaminoimidazole synthetase | ATP + 2-(Formamido)-N1-(5-phospho-D-ribosyl)acetamidine => ADP + 5-amino-1-(5-phospho-D-ribosyl)imidazole + H+ + Phosphate | cytosol | 6.3.3.1 | WP_046309880.1 | -
Uricase | 2 H2O + O2 + Urate => Allantoin + CO2 + Hydrogen peroxide | cytosol | 1.7.3.3 | - | -

Genes: WP_046308726.1, WP_046309880.1

Subsystem: Nucleotides and nucleic acids